Galactose metabolism in Salmonella enterica subsp. enterica serovar Typhimurium str. 14028S

Class: Carbohydrate metabolism. Proteins placed by automatic annotation (unreviewed entries).

Member: galactokinase (EC 2.7.1.6). Genes: galK (STM14_0899, A0A0F6AYS4)
  alpha-D-galactose + ATP = alpha-D-galactose 1-phosphate + ADP + H(+) [RHEA:13553]
Member: UDP-glucose--hexose-1-phosphate uridylyltransferase (EC 2.7.7.12). Genes: galT (STM14_0900, A0A0F6AYS5)
  alpha-D-galactose 1-phosphate + UDP-alpha-D-glucose = alpha-D-glucose 1-phosphate + UDP-alpha-D-galactose [RHEA:13989]
Member: UDP-glucose 4-epimerase (EC 5.1.3.2). Genes: galE (STM14_0901, A0A0F6AYS6)
  UDP-alpha-D-glucose = UDP-alpha-D-galactose [RHEA:22168]
